Multi-process regulation > RAM (Regulation of Ace2 and Morphogenesis) signalling > protein kinase component (SIK1)
Lupinus albus, MapMan bin assignment (PLAZA 5.0)

Identifier: 27.12.3
Parent bin: Multi-process regulation > RAM (Regulation of Ace2 and Morphogenesis) signalling

Genes assigned to this bin (1):
- Lalb_Chr04g0255591
